# Fatty acid degradation - Myxococcus fulvus
KEGG pathway mfb00071
Organism: Myxococcus fulvus (Prokaryotes > Bacteria > Myxococcota > Myxococcus)
The steps and any description are KEGG's general ones. This genome's genes are matched to them by orthology.
Class: Metabolism > Lipid metabolism

beta-Oxidation (module M00087, complete in this genome)
(1) Palmitoyl-CoA => trans-Hexadec-2-enoyl-CoA. Palmitoyl-CoA + FAD <=> trans-Hexadec-2-enoyl-CoA + FADH2 (R01279, EC 1.3.3.6, 1.3.8.7, 1.3.8.8). Catalysed by acyl-CoA oxidase: MFUL124B02_37155, MFUL124B02_06975; acyl-CoA dehydrogenase: MFUL124B02_34280, MFUL124B02_34465, MFUL124B02_15155, MFUL124B02_19000; long-chain-acyl-CoA dehydrogenase: MFUL124B02_27365.
(2) trans-Hexadec-2-enoyl-CoA <=> (S)-3-Hydroxyhexadecanoyl-CoA. (S)-3-Hydroxyhexadecanoyl-CoA <=> trans-Hexadec-2-enoyl-CoA + H2O (R04738, EC 4.2.1.17). Catalysed by enoyl-CoA hydratase: MFUL124B02_02320; 3-hydroxyacyl-CoA dehydrogenase / enoyl-CoA hydratase / 3-hydroxybutyryl-CoA epimerase: MFUL124B02_27375, fadJ (MFUL124B02_31800).
(3) (S)-3-Hydroxyhexadecanoyl-CoA <=> 3-Oxopalmitoyl-CoA. (S)-3-Hydroxyhexadecanoyl-CoA + NAD+ <=> 3-Oxopalmitoyl-CoA + NADH + H+ (R04737, EC 1.1.1.35). Catalysed by 3-hydroxyacyl-CoA dehydrogenase / enoyl-CoA hydratase / 3-hydroxybutyryl-CoA epimerase: MFUL124B02_27375, fadJ; 3-hydroxyacyl-CoA dehydrogenase: MFUL124B02_30695.
(4) 3-Oxopalmitoyl-CoA <=> Tetradecanoyl-CoA + Acetyl-CoA. Tetradecanoyl-CoA + Acetyl-CoA <=> CoA + 3-Oxopalmitoyl-CoA (R03991, EC 2.3.1.16). Catalysed by acetyl-CoA acyltransferase: MFUL124B02_30690, fadI (MFUL124B02_31805).
(5) Tetradecanoyl-CoA => trans-Tetradec-2-enoyl-CoA. Tetradecanoyl-CoA + FAD <=> trans-Tetradec-2-enoyl-CoA + FADH2 (R03990, EC 1.3.3.6, 1.3.8.7, 1.3.8.8). Catalysed by acyl-CoA oxidase: MFUL124B02_37155, MFUL124B02_06975; acyl-CoA dehydrogenase: MFUL124B02_34280, MFUL124B02_34465, MFUL124B02_15155, MFUL124B02_19000; long-chain-acyl-CoA dehydrogenase: MFUL124B02_27365.
(6) trans-Tetradec-2-enoyl-CoA <=> (S)-3-Hydroxytetradecanoyl-CoA. (S)-3-Hydroxytetradecanoyl-CoA <=> trans-Tetradec-2-enoyl-CoA + H2O (R04740, EC 4.2.1.17). Catalysed by enoyl-CoA hydratase: MFUL124B02_02320; 3-hydroxyacyl-CoA dehydrogenase / enoyl-CoA hydratase / 3-hydroxybutyryl-CoA epimerase: MFUL124B02_27375, fadJ.
(7) (S)-3-Hydroxytetradecanoyl-CoA <=> 3-Oxotetradecanoyl-CoA. (S)-3-Hydroxytetradecanoyl-CoA + NAD+ <=> 3-Oxotetradecanoyl-CoA + NADH (R04739, EC 1.1.1.35). Catalysed by 3-hydroxyacyl-CoA dehydrogenase / enoyl-CoA hydratase / 3-hydroxybutyryl-CoA epimerase: MFUL124B02_27375, fadJ; 3-hydroxyacyl-CoA dehydrogenase: MFUL124B02_30695.
(8) 3-Oxotetradecanoyl-CoA <=> Lauroyl-CoA + Acetyl-CoA. Lauroyl-CoA + Acetyl-CoA <=> CoA + 3-Oxotetradecanoyl-CoA (R03858, EC 2.3.1.16). Catalysed by acetyl-CoA acyltransferase: MFUL124B02_30690, fadI.
(9) Lauroyl-CoA => 2-trans-Dodecenoyl-CoA. Lauroyl-CoA + FAD <=> 2-trans-Dodecenoyl-CoA + FADH2 (R03857, EC 1.3.3.6, 1.3.8.7, 1.3.8.8). Catalysed by acyl-CoA oxidase: MFUL124B02_37155, MFUL124B02_06975; acyl-CoA dehydrogenase: MFUL124B02_34280, MFUL124B02_34465, MFUL124B02_15155, MFUL124B02_19000; long-chain-acyl-CoA dehydrogenase: MFUL124B02_27365.
(10) 2-trans-Dodecenoyl-CoA <=> (S)-3-Hydroxydodecanoyl-CoA. (S)-3-Hydroxydodecanoyl-CoA <=> 2-trans-Dodecenoyl-CoA + H2O (R04170, EC 4.2.1.17). Catalysed by enoyl-CoA hydratase: MFUL124B02_02320; 3-hydroxyacyl-CoA dehydrogenase / enoyl-CoA hydratase / 3-hydroxybutyryl-CoA epimerase: MFUL124B02_27375, fadJ.
(11) (S)-3-Hydroxydodecanoyl-CoA <=> 3-Oxododecanoyl-CoA. (S)-3-Hydroxydodecanoyl-CoA + NAD+ <=> 3-Oxododecanoyl-CoA + NADH + H+ (R04741, EC 1.1.1.35). Catalysed by 3-hydroxyacyl-CoA dehydrogenase / enoyl-CoA hydratase / 3-hydroxybutyryl-CoA epimerase: MFUL124B02_27375, fadJ; 3-hydroxyacyl-CoA dehydrogenase: MFUL124B02_30695.
(12) 3-Oxododecanoyl-CoA <=> Decanoyl-CoA + Acetyl-CoA. Decanoyl-CoA + Acetyl-CoA <=> CoA + 3-Oxododecanoyl-CoA (R04742, EC 2.3.1.16). Catalysed by acetyl-CoA acyltransferase: MFUL124B02_30690, fadI.
(13) Decanoyl-CoA => trans-Dec-2-enoyl-CoA. Decanoyl-CoA + FAD <=> trans-Dec-2-enoyl-CoA + FADH2 (R04754, EC 1.3.3.6, 1.3.8.7, 1.3.8.8). Catalysed by acyl-CoA oxidase: MFUL124B02_37155, MFUL124B02_06975; acyl-CoA dehydrogenase: MFUL124B02_34280, MFUL124B02_34465, MFUL124B02_15155, MFUL124B02_19000; long-chain-acyl-CoA dehydrogenase: MFUL124B02_27365.
(14) trans-Dec-2-enoyl-CoA <=> (S)-Hydroxydecanoyl-CoA. (S)-Hydroxydecanoyl-CoA <=> trans-Dec-2-enoyl-CoA + H2O (R04744, EC 4.2.1.17). Catalysed by enoyl-CoA hydratase: MFUL124B02_02320; 3-hydroxyacyl-CoA dehydrogenase / enoyl-CoA hydratase / 3-hydroxybutyryl-CoA epimerase: MFUL124B02_27375, fadJ.
(15) (S)-Hydroxydecanoyl-CoA <=> 3-Oxodecanoyl-CoA. (S)-Hydroxydecanoyl-CoA + NAD+ <=> 3-Oxodecanoyl-CoA + NADH + H+ (R04743, EC 1.1.1.35). Catalysed by 3-hydroxyacyl-CoA dehydrogenase: MFUL124B02_30695.
(16) 3-Oxodecanoyl-CoA <=> Octanoyl-CoA + Acetyl-CoA. Octanoyl-CoA + Acetyl-CoA <=> CoA + 3-Oxodecanoyl-CoA (R03778, EC 2.3.1.16). Catalysed by acetyl-CoA acyltransferase: MFUL124B02_30690, fadI.
(17) Octanoyl-CoA => trans-Oct-2-enoyl-CoA. Octanoyl-CoA + FAD <=> trans-Oct-2-enoyl-CoA + FADH2 (R03777, EC 1.3.3.6, 1.3.8.7, 1.3.8.8). Catalysed by acyl-CoA oxidase: MFUL124B02_37155, MFUL124B02_06975; acyl-CoA dehydrogenase: MFUL124B02_34280, MFUL124B02_34465, MFUL124B02_15155, MFUL124B02_19000; long-chain-acyl-CoA dehydrogenase: MFUL124B02_27365.
(18) trans-Oct-2-enoyl-CoA <=> (S)-3-Hydroxyoctanoyl-CoA. (S)-3-Hydroxyoctanoyl-CoA <=> trans-Oct-2-enoyl-CoA + H2O (R04746, EC 4.2.1.17). Catalysed by enoyl-CoA hydratase: MFUL124B02_02320; 3-hydroxyacyl-CoA dehydrogenase / enoyl-CoA hydratase / 3-hydroxybutyryl-CoA epimerase: MFUL124B02_27375, fadJ.
(19) (S)-3-Hydroxyoctanoyl-CoA <=> 3-Oxooctanoyl-CoA. (S)-3-Hydroxyoctanoyl-CoA + NAD+ <=> 3-Oxooctanoyl-CoA + NADH + H+ (R04745, EC 1.1.1.35). Catalysed by 3-hydroxyacyl-CoA dehydrogenase / enoyl-CoA hydratase / 3-hydroxybutyryl-CoA epimerase: MFUL124B02_27375, fadJ; 3-hydroxyacyl-CoA dehydrogenase: MFUL124B02_30695.
(20) 3-Oxooctanoyl-CoA <=> Hexanoyl-CoA + Acetyl-CoA. Hexanoyl-CoA + Acetyl-CoA <=> CoA + 3-Oxooctanoyl-CoA (R04747, EC 2.3.1.16). Catalysed by acetyl-CoA acyltransferase: MFUL124B02_30690, fadI.
(21) Hexanoyl-CoA => trans-Hex-2-enoyl-CoA. Hexanoyl-CoA + FAD <=> trans-Hex-2-enoyl-CoA + FADH2 (R04751, EC 1.3.3.6, 1.3.8.1, 1.3.8.7, 1.3.8.8). Catalysed by acyl-CoA oxidase: MFUL124B02_37155, MFUL124B02_06975; butyryl-CoA dehydrogenase: MFUL124B02_22265, MFUL124B02_22260; acyl-CoA dehydrogenase: MFUL124B02_34280, MFUL124B02_34465, MFUL124B02_15155, MFUL124B02_19000; long-chain-acyl-CoA dehydrogenase: MFUL124B02_27365.
(22) trans-Hex-2-enoyl-CoA <=> (S)-Hydroxyhexanoyl-CoA. (S)-Hydroxyhexanoyl-CoA <=> trans-Hex-2-enoyl-CoA + H2O (R04749, EC 4.2.1.17). Catalysed by enoyl-CoA hydratase: MFUL124B02_02320; 3-hydroxyacyl-CoA dehydrogenase / enoyl-CoA hydratase / 3-hydroxybutyryl-CoA epimerase: MFUL124B02_27375, fadJ.
(23) (S)-Hydroxyhexanoyl-CoA <=> 3-Oxohexanoyl-CoA. (S)-Hydroxyhexanoyl-CoA + NAD+ <=> 3-Oxohexanoyl-CoA + NADH + H+ (R04748, EC 1.1.1.35). Catalysed by 3-hydroxyacyl-CoA dehydrogenase / enoyl-CoA hydratase / 3-hydroxybutyryl-CoA epimerase: MFUL124B02_27375, fadJ; 3-hydroxyacyl-CoA dehydrogenase: MFUL124B02_30695.
(24) 3-Oxohexanoyl-CoA <=> Butanoyl-CoA + Acetyl-CoA. Acetyl-CoA + Butanoyl-CoA <=> CoA + 3-Oxohexanoyl-CoA (R01177, EC 2.3.1.16, 2.3.1.9). Catalysed by acetyl-CoA C-acetyltransferase: MFUL124B02_22295, MFUL124B02_27370, MFUL124B02_32390; acetyl-CoA acyltransferase: MFUL124B02_30690, fadI.
(25) Butanoyl-CoA => Crotonoyl-CoA. Butanoyl-CoA + FAD <=> FADH2 + Crotonoyl-CoA (R01175, EC 1.3.3.6, 1.3.8.1, 1.3.8.7). Catalysed by acyl-CoA oxidase: MFUL124B02_37155, MFUL124B02_06975; butyryl-CoA dehydrogenase: MFUL124B02_22265, MFUL124B02_22260; acyl-CoA dehydrogenase: MFUL124B02_34280, MFUL124B02_34465, MFUL124B02_15155, MFUL124B02_19000.
(26) Crotonoyl-CoA <=> (S)-3-Hydroxybutanoyl-CoA. (S)-3-Hydroxybutanoyl-CoA <=> Crotonoyl-CoA + H2O (R03026, EC 4.2.1.17). Catalysed by enoyl-CoA hydratase: MFUL124B02_02320; 3-hydroxyacyl-CoA dehydrogenase / enoyl-CoA hydratase / 3-hydroxybutyryl-CoA epimerase: MFUL124B02_27375, fadJ.
(27) (S)-3-Hydroxybutanoyl-CoA <=> Acetoacetyl-CoA. (S)-3-Hydroxybutanoyl-CoA + NAD+ <=> Acetoacetyl-CoA + NADH + H+ (R01975, EC 1.1.1.35). Catalysed by 3-hydroxyacyl-CoA dehydrogenase / enoyl-CoA hydratase / 3-hydroxybutyryl-CoA epimerase: MFUL124B02_27375, fadJ; 3-hydroxyacyl-CoA dehydrogenase: MFUL124B02_30695.
(28) Acetoacetyl-CoA <=> Acetyl-CoA. 2 Acetyl-CoA <=> CoA + Acetoacetyl-CoA (R00238, EC 2.3.1.16, 2.3.1.9). Catalysed by acetyl-CoA C-acetyltransferase: MFUL124B02_22295, MFUL124B02_27370, MFUL124B02_32390; acetyl-CoA acyltransferase: MFUL124B02_30690, fadI.

Further reactions
* Hexadecanoic acid <=> Palmitoyl-CoA. ATP + Hexadecanoic acid + CoA <=> AMP + Palmitoyl-CoA + Diphosphate (R01280, EC 6.2.1.3). Catalysed by long-chain-fatty-acid---CoA ligase: MFUL124B02_10480, MFUL124B02_21315, MFUL124B02_23825, MFUL124B02_02365, MFUL124B02_09090, MFUL124B02_09835, MFUL124B02_11275, MFUL124B02_17480, MFUL124B02_18515.
* (S)-3-Hydroxybutanoyl-CoA <=> (R)-3-Hydroxybutanoyl-CoA (R03276, EC 5.1.2.3). Catalysed by 3-hydroxyacyl-CoA dehydrogenase / enoyl-CoA hydratase / 3-hydroxybutyryl-CoA epimerase: MFUL124B02_27375, fadJ.
* Glutaryl-CoA => Crotonoyl-CoA. Glutaryl-CoA + FAD <=> FADH2 + Crotonoyl-CoA + CO2 (R02487, EC 1.3.8.6). Catalysed by glutaryl-CoA dehydrogenase: MFUL124B02_07945.
* Primary alcohol <=> Aldehyde. Primary alcohol + NAD+ <=> Aldehyde + NADH + H+ (R00623, EC 1.1.1.1). Catalysed by S-(hydroxymethyl)glutathione dehydrogenase / alcohol dehydrogenase: MFUL124B02_20130, MFUL124B02_02340; alcohol dehydrogenase, propanol-preferring: MFUL124B02_21365, MFUL124B02_02730.
* Aldehyde <=> Fatty acid. Aldehyde + NAD+ + H2O <=> Fatty acid + NADH + H+ (R00631, EC 1.2.1.3). Catalysed by aldehyde dehydrogenase (NAD+): MFUL124B02_27380, MFUL124B02_32810, MFUL124B02_02335, MFUL124B02_03570, MFUL124B02_03575.

Modules complete in this genome
* beta-Oxidation, acyl-CoA synthesis (M00086)
* beta-Oxidation (M00087)
